A KEGG organism pathway
Organism: Thiobacillus sedimenti (Prokaryotes > Bacteria > Betaproteobacteria > Thiobacillus)
Genes are placed on KEGG's reference pathway by orthology. The organism may not use every step.
Only part of this genome's gene assignments is listed here.

Reactions
- L-Tyrosine <=> 3-(4-Hydroxyphenyl)pyruvate. L-Tyrosine + 2-Oxoglutarate <=> 3-(4-Hydroxyphenyl)pyruvate + L-Glutamate (R00734, EC 2.6.1.9). Catalysed by histidinol-phosphate aminotransferase: hisC (VA613_04825), hisC (VA613_08660).

Name of this pathway: Novobiocin biosynthesis - Thiobacillus sedimenti
KEGG pathway tsw00401
Class: Metabolism > Biosynthesis of other secondary metabolites
